D-glycero-D-manno-heptose 7-phosphate biosynthesis in Polynucleobacter antarcticus

Class: Carbohydrate biosynthesis. Proteins placed by automatic annotation (unreviewed entries).

Sub-pathway: D-glycero-alpha-D-manno-heptose 7-phosphate and D-glycero-beta-D-manno-heptose 7-phosphate from sedoheptulose 7-phosphate
Step 1 of 1: D-sedoheptulose-7-phosphate isomerase (EC 5.3.1.28). Genes: gmhA (DCO16_00130, A0A6M9PMQ0)
  2 D-sedoheptulose 7-phosphate = D-glycero-alpha-D-manno-heptose 7-phosphate + D-glycero-beta-D-manno-heptose 7-phosphate [RHEA:27489]
